Pathway: Other glycan degradation - Actinomyces graevenitzii
KEGG pathway agh00511
Organism: Actinomyces graevenitzii (Prokaryotes > Bacteria > Actinomycetota > Actinomyces)
The steps and any description are KEGG's general ones. This genome's genes are matched to them by orthology.
Class: Metabolism > Glycan biosynthesis and metabolism

Genes:
* M3I41_00180: exo-alpha-sialidase [K01186; EC 3.2.1.18]
